L-threonine degradation via oxydo-reductase pathway in Psychrobacter fozii

Class: Amino-acid degradation. Proteins placed by automatic annotation (unreviewed entries).

Sub-pathway: glycine from L-threonine
Step 1 of 2: L-threonine 3-dehydrogenase (EC 1.1.1.103). Genes: tdh (DFP82_101251, A0A2V4VPS5)
  L-threonine + NAD(+) = (2S)-2-amino-3-oxobutanoate + NADH + H(+) [RHEA:13161]
Step 2 of 2: glycine C-acetyltransferase (EC 2.3.1.29). Genes: kbl (DFP82_101250, A0A2V4VZY2)
  glycine + acetyl-CoA = (2S)-2-amino-3-oxobutanoate + CoA [RHEA:20736]
